5-phospho-alpha-D-ribose 1-diphosphate biosynthesis in Anatilimnocola aggregata

Class: Metabolic intermediate biosynthesis. Proteins placed by automatic annotation (unreviewed entries).

Sub-pathway: 5-phospho-alpha-D-ribose 1-diphosphate from D-ribose 5-phosphate (route I)
Step 1 of 1: ribose-phosphate diphosphokinase (EC 2.7.6.1). Genes: prs (ETAA8_47930, A0A517YHH8)
  D-ribose 5-phosphate + ATP = 5-phospho-alpha-D-ribose 1-diphosphate + AMP + H(+) [RHEA:15609]
